Pathway: Carbon fixation in photosynthetic organisms - Kribbella sp. CA-293567
KEGG pathway kri00710
Organism: Kribbella sp. CA-293567 (Prokaryotes > Bacteria > Actinomycetota > Kribbella)
The steps and any description are KEGG's general ones. This genome's genes are matched to them by orthology.
Only part of this genome's gene assignments is listed here.
Class: Metabolism > Energy metabolism

[Reductive pentose phosphate cycle (Calvin cycle) (module M00165, partly present)]
Step 1: CO2 + D-Ribulose 1,5-bisphosphate => 3-Phospho-D-glycerate. Reaction R00024.
Step 2: 3-Phospho-D-glycerate => 3-Phospho-D-glyceroyl phosphate. Reaction R01512.
Step 3: 3-Phospho-D-glyceroyl phosphate => D-Glyceraldehyde 3-phosphate. D-Glyceraldehyde 3-phosphate + Orthophosphate + NAD+ <=> 3-Phospho-D-glyceroyl phosphate + NADH + H+ (R01061, EC 1.2.1.12). Catalysed by glyceraldehyde 3-phosphate dehydrogenase (phosphorylating): gap (OX958_17430).
Step 4: D-Glyceraldehyde 3-phosphate <=> Glycerone phosphate (R01015, EC 5.3.1.1). Catalysed by triosephosphate isomerase (TIM): tpiA (OX958_17440).
Step 5: D-Glyceraldehyde 3-phosphate + Glycerone phosphate => D-Fructose 1,6-bisphosphate. Reaction R01068.
Step 6: D-Fructose 1,6-bisphosphate => D-Fructose 6-phosphate. D-Fructose 1,6-bisphosphate + H2O <=> D-Fructose 6-phosphate + Orthophosphate (R00762, EC 3.1.3.11). Catalysed by fructose-1,6-bisphosphatase II: glpX (OX958_08985).
Step 7: D-Fructose 6-phosphate + D-Glyceraldehyde 3-phosphate <=> D-Erythrose 4-phosphate + D-Xylulose 5-phosphate (R01067, EC 2.2.1.1). Catalysed by transketolase: tkt (OX958_17485).
Step 8: D-Erythrose 4-phosphate + Glycerone phosphate => Sedoheptulose 1,7-bisphosphate. Reaction R01829.
Step 9: From the product of step 7: D-Erythrose 4-phosphate + D-Fructose 6-phosphate => Sedoheptulose 7-phosphate + D-Glyceraldehyde 3-phosphate. Sedoheptulose 7-phosphate + D-Glyceraldehyde 3-phosphate <=> D-Erythrose 4-phosphate + D-Fructose 6-phosphate (R08575, EC 2.2.1.2). Catalysed by transaldolase: tal (OX958_17480).
Step 10: From the product of step 8: Sedoheptulose 1,7-bisphosphate => Sedoheptulose 7-phosphate. Reaction R01845.
Step 11: Sedoheptulose 7-phosphate + D-Glyceraldehyde 3-phosphate <=> D-Ribose 5-phosphate + D-Xylulose 5-phosphate (R01641, EC 2.2.1.1). Catalysed by transketolase: tkt.
Step 12: D-Ribose 5-phosphate => D-Ribulose 5-phosphate. Reaction R01056.
Step 13: From the product of step 11: D-Xylulose 5-phosphate => D-Ribulose 5-phosphate. D-Ribulose 5-phosphate <=> D-Xylulose 5-phosphate (R01529, EC 5.1.3.1). Catalysed by ribulose-phosphate 3-epimerase: rpe (OX958_10795).
Step 14: D-Ribulose 5-phosphate => D-Ribulose 1,5-bisphosphate. Reaction R01523.

[Further reactions]
- Pyruvate => Phosphoenolpyruvate. ATP + Pyruvate + Orthophosphate <=> AMP + Phosphoenolpyruvate + Diphosphate (R00206, EC 2.7.9.1). Catalysed by pyruvate, orthophosphate dikinase: ppdK (OX958_24120).
